One subsystem of EMBL GEMs Stenotrophomonas pictorum JCM 9942, a genome-scale metabolic model of Stenotrophomonas pictorum JCM 9942: 23 reactions and 17 genes.
The model file names no subsystems; reactions are grouped by the subsystem or pathway that their identifiers have in BiGG, VMH, KEGG or MetaCyc, so a group may be only a fragment of its pathway.

- N2-Acetyl-L-ornithine + H2O → Acetate + Ornithine in the cytosol. Acetylornithine deacetylase (EC 3.5.1.16), encoded by WP_054657557.1.
- Carbamoyl phosphate + Ornithine ⇌ L-Citrulline + H+ + Phosphate in the cytosol. Ornithine carbamoyltransferase (EC 2.1.3.3), encoded by WP_054657561.1.
- L-Aspartate + ATP + L-Citrulline → AMP + N(omega)-(L-Arginino)succinate + H+ + Diphosphate in the cytosol. Argininosuccinate synthase (EC 6.3.4.5), encoded by WP_054657559.1.
- N(omega)-(L-Arginino)succinate ⇌ L-Arginine + Fumarate in the cytosol. Argininosuccinate lyase (EC 4.3.2.1), encoded by WP_054657551.1.
- L-Arginine + H+ → Agmatine + CO2 in the cytosol. Arginine decarboxylase (EC 4.1.1.19), encoded by WP_054657446.1 or WP_054659352.1.
- S-Adenosyl-L-methionine + H+ → S-Adenosylmethioninamine + CO2 in the cytosol. Adenosylmethionine decarboxylase (EC 4.1.1.50), no gene assigned.
- S-Adenosylmethioninamine + Putrescine → 5-Methylthioadenosine + H+ + Spermidine in the cytosol. Spermidine synthase (EC 2.5.1.16), encoded by WP_054659350.1.
- 5-Methylthioadenosine + Phosphate → Adenine + 5-Methylthio-5-deoxy-D-ribose 1-phosphate in the cytosol. 5  methylthioadenosine phosphorylase (EC 2.4.2.28), encoded by WP_054659154.1.
- 5-Methylthio-5-deoxy-D-ribose 1-phosphate ⇌ 5-Methylthio-5-deoxy-D-ribulose 1-phosphate in the cytosol. 5-methylthioribose-1-phosphate isomerase (EC 5.3.1.23), encoded by WP_054657034.1.
- 5-Methylthio-5-deoxy-D-ribulose 1-phosphate → H2O + 2,3-diketo-5-methylthio-1-phosphopentane in the cytosol. 5-Methylthio-5-deoxy-D-ribulose 1-phosphate dehydratase (EC 4.2.1.109), encoded by WP_054658305.1.
- 3 H2O + 2 NAD+ + 2,3-diketo-5-methylthio-1-phosphopentane → Formate + 4 H+ + 2 NADH + Phosphate + 2-keto-4-methylthiobutyrate in the cytosol. 2,3-diketo-5-methylthio-1-phosphopentane degradation reaction, no gene assigned.
- L-Glutamate + 2-keto-4-methylthiobutyrate → 2-Oxoglutarate + L-Methionine in the cytosol. 2-keto-4-methylthiobutyrate transamination (EC 2.6.1.5, 2.6.1.57), encoded by WP_054660956.1.
- 4-Aminobutanoate + 2-Oxoglutarate → L-Glutamate + Succinic semialdehyde in the cytosol. 4-aminobutyrate transaminase (EC 2.6.1.19), encoded by WP_054658222.1.
- Acetyl-CoA + L-Glutamate → N-Acetyl-L-glutamate + CoA + H+ in the cytosol. N-acetylglutamate synthase (EC 2.3.1.1), no gene assigned.
- ATP + L-Glutamate → ADP + L-Glutamate 5-phosphate in the cytosol. Glutamate 5-kinase (EC 2.7.2.11), encoded by WP_083468475.1.
- L-Glutamate 5-phosphate + H+ + NADPH → L-Glutamate 5-semialdehyde + NADP+ + Phosphate in the cytosol. Glutamate-5-semialdehyde dehydrogenase (EC 1.2.1.41), encoded by WP_054659033.1.
- L-Glutamate 5-semialdehyde → 1-Pyrroline-5-carboxylate + H+ + H2O in the cytosol. L-glutamate 5-semialdehyde dehydratase (spontaneous), spontaneous (no gene).
- 1-Pyrroline-5-carboxylate + 2 H+ + NADH → NAD+ + L-Proline in the cytosol. Pyrroline-5-carboxylate reductase(nadh) (EC 1.5.99.8), no gene assigned.
- H2O + NAD+ + Succinic semialdehyde → 2 H+ + NADH + Succinate in the cytosol. Succinate-semialdehyde dehydrogenase (NAD) (EC 1.2.1.24), encoded by WP_089153119.1.
- H2O + NADP+ + Succinic semialdehyde → 2 H+ + NADPH + Succinate in the cytosol. Succinate-semialdehyde dehydrogenase (NADP) (EC 1.2.1.79), encoded by WP_089153119.1.
- H2O + L-Prolinylglycine → Glycine + L-Proline in the cytosol. Aminopeptidase (pro-gly), encoded by WP_054658455.1.
- L-Arginine + H+ → Agmatine + CO2 in the periplasm. Arginine decarboxylase (EC 4.1.1.19), encoded by WP_054659352.1.
- 2 ATP + L-Glutamine + H2O + Bicarbonate → 2 ADP + Carbamoyl phosphate + L-Glutamate + 2 H+ + Phosphate in the cytosol. Carbamoyl-phosphate synthase (glutamine-hydrolysing) (EC 6.3.5.5), encoded by WP_054656732.1.

Subsystem: Arginine and proline metabolism